Processing and activation of SUMO

Organism: Sus scrofa
Source: Reactome R-SSC-3215018; GO: protein sumoylation (GO:0016925)

Inferred computationally, by protein orthology, from the curated human pathway; names of forms and residue numbers follow that pathway's proteins.

Parent pathway: SUMOylation
Sub-pathways:
- SUMO is transferred from E1 to E2 (UBE2I, UBC9)
- SUMO is conjugated to E1 (UBA2:SAE1)
- SUMO is proteolytically processed

References, PMID: 20462400, 17768054, 21102611, 17099698, 14563852, 12192048, 11896061, 20674646, 16738331, 17099700, 19923268, 16738315, 16253240, 17591783

Members (sub-pathways included) (10): A0A8W4FR58, RWDD2B, SAE1, SENP1, SENP2, SENP5, SUMO1, SUMO2, UBA2, UBE2I